Organism: Schrenkiella parvula
Source: MapMan bin assignment (PLAZA 5.0)

Genes assigned to this bin (3):
- Sp1g07500
- Sp2g25090
- Sp6g35590

MapMan bin: Multi-process regulation > Programmed Cell Death (PCD) system > PCD suppressor (BON)
Identifier: 27.2.5
Parent bin: Multi-process regulation > Programmed Cell Death (PCD) system
